One subsystem of EMBL GEMs Rhizobium rhizogenes NBRC 13257, a genome-scale metabolic model of Rhizobium rhizogenes NBRC 13257: 3 reactions and 1 gene.
The model file names no subsystems; reactions are grouped by the subsystem or pathway that their identifiers have in BiGG, VMH, KEGG or MetaCyc, so a group may be only a fragment of its pathway.

1. Mannase
   H2O + Mannotetraose → D-Mannose + Mannotriose (beta-1,4)  (cytosol)
   Genes: WP_042476856.1

2. Mannase
   H2O + Mannotriose (beta-1,4) → D-Mannose + Mannobiose (beta-1,4)  (cytosol)
   Genes: WP_042476856.1

3. Mannase
   H2O + Mannobiose (beta-1,4) → 2 D-Mannose  (cytosol)
   Genes: WP_042476856.1

Subsystem: Mannan Metabolism